Organism: Lolium perenne
Source: MapMan bin assignment (PLAZA 5.0)

Genes assigned to this bin (2):
- V3.Lp_chr5_0G18382
- V3.Lp_chr5_0G8004

MapMan bin: Chromatin organisation > nucleosome remodeling > SWR1 chromatin remodeling complex > SWR1/NuA4-complexes shared module > component ARP4
Identifier: 12.4.4.7.1
Parent bin: Chromatin organisation > nucleosome remodeling > SWR1 chromatin remodeling complex > SWR1/NuA4-complexes shared module
